N(7)-methylguanine-tRNA biosynthesis in Hymenobacter oligotrophus

Class: tRNA modification. Proteins placed by automatic annotation (unreviewed entries).

Member: tRNA (guanine(46)-N(7))-methyltransferase (EC 2.1.1.33). Genes: trmB (D3Y59_04475, A0A3B7R586)
  guanosine(46) in tRNA + S-adenosyl-L-methionine = N(7)-methylguanosine(46) in tRNA + S-adenosyl-L-homocysteine [RHEA:42708]
